# Protein homeostasis > protein quality control > ribosome-associated chaperone activities > co-chaperone (Jjj1)

Organism: Ananas comosus
Source: MapMan bin assignment (PLAZA 5.0)

Genes assigned to this bin (1):
- LOC109721306 (DNAJ protein JJJ1 homolog)

Identifier: 19.1.2.2
Parent bin: Protein homeostasis > protein quality control > ribosome-associated chaperone activities
